# RNA processing > messenger ribonucleoparticle (mRNP) export > TREX/THO mRNP trafficking complex

Organism: Digitaria exilis
Source: MapMan bin assignment (PLAZA 5.0)

RNA processing > messenger ribonucleoparticle (mRNP) export > TREX/THO mRNP trafficking complex > THO subcomplex (12):
Dexi1A01G0028230 Dexi1B01G0027250 Dexi2A01G0015940 Dexi2B01G0013430 Dexi5A01G0036700 Dexi5B01G0036570 Dexi9A01G0033190 Dexi9A01G0048880 Dexi9B01G0031960 Dexi9B01G0048320 Dexi9B01G0048920 DexiUA01G0002390

RNA processing > messenger ribonucleoparticle (mRNP) export > TREX/THO mRNP trafficking complex > mRNA export adaptor activities (12):
- Dexi4B01G0005050
- Dexi6B01G0012270
- Dexi6A01G0012010
- Dexi2A01G0008120
- Dexi4A01G0010500
- Dexi6B01G0010230
- Dexi9B01G0038630
- Dexi9A01G0039620
- Dexi6A01G0013960
- Dexi4A01G0005830
- Dexi4B01G0010810
- Dexi2B01G0007400

RNA processing > messenger ribonucleoparticle (mRNP) export > TREX/THO mRNP trafficking complex > helicase (UAP56) (4):
- Dexi5A01G0017380
- Dexi3A01G0014550
- Dexi5B01G0017700
- Dexi3B01G0014740

RNA processing > messenger ribonucleoparticle (mRNP) export > TREX/THO mRNP trafficking complex > UAP56-associated mRNA export factor (MOS11) (2):
Dexi9A01G0039190, Dexi9B01G0038140

RNA processing > messenger ribonucleoparticle (mRNP) export > TREX/THO mRNP trafficking complex > regulatory mRNA export factor (SDE5) (5):
Dexi1A01G0021590, Dexi1B01G0020140, Dexi2B01G0032950, Dexi5A01G0001260, Dexi5B01G0001190

RNA processing > messenger ribonucleoparticle (mRNP) export > TREX/THO mRNP trafficking complex > regulatory mRNA export factor (ZC11A) (6):
- Dexi1B01G0031450
- Dexi1A01G0032260
- Dexi7B01G0023330
- Dexi3B01G0013340
- Dexi3A01G0013060
- Dexi7A01G0022640

Identifier: 16.10.1
Parent bin: RNA processing > messenger ribonucleoparticle (mRNP) export
Child terms with annotated genes: RNA processing > messenger ribonucleoparticle (mRNP) export > TREX/THO mRNP trafficking complex > THO subcomplex (12); RNA processing > messenger ribonucleoparticle (mRNP) export > TREX/THO mRNP trafficking complex > mRNA export adaptor activities (12); RNA processing > messenger ribonucleoparticle (mRNP) export > TREX/THO mRNP trafficking complex > helicase (UAP56) (4); RNA processing > messenger ribonucleoparticle (mRNP) export > TREX/THO mRNP trafficking complex > UAP56-associated mRNA export factor (MOS11) (2); RNA processing > messenger ribonucleoparticle (mRNP) export > TREX/THO mRNP trafficking complex > regulatory mRNA export factor (SDE5) (5); RNA processing > messenger ribonucleoparticle (mRNP) export > TREX/THO mRNP trafficking complex > regulatory mRNA export factor (ZC11A) (6)
